DTTP biosynthesis in Oryzomicrobium terrae

Class: Pyrimidine metabolism. Proteins placed by automatic annotation (unreviewed entries).

Member: thymidylate synthase (EC 2.1.1.45). Genes: thyA (OTERR_26970, A0A5C1EBB0)
  dUMP + (6R)-5,10-methylene-5,6,7,8-tetrahydrofolate = 7,8-dihydrofolate + dTMP [RHEA:12104]
